Organism: Gryllotalpicola protaetiae 2DFW10M-5, genome GCF_003627055.1 (Actinomycetota); 21 of 26 orthologous groups of one pathway present.

- AlaS, Alanyl-tRNA synthetase (COG0013; EC 6.1.1.7): D7I44_RS16420 (WP_120790478.1, 884 aa)
  tRNA(Ala) + L-alanine + ATP = L-alanyl-tRNA(Ala) + AMP + diphosphate
- AsnS, Aspartyl/asparaginyl-tRNA synthetase (COG0017; EC 6.1.1.22): D7I44_RS09950 (WP_120789362.1, 454 aa)
  tRNA(Asn) + L-asparagine + ATP = L-asparaginyl-tRNA(Asn) + AMP + diphosphate + H(+)
- ArgS, Arginyl-tRNA synthetase (COG0018; EC 6.1.1.19): D7I44_RS13280 (WP_120789934.1, 556 aa)
  tRNA(Arg) + L-arginine + ATP = L-arginyl-tRNA(Arg) + AMP + diphosphate
- CysS, Cysteinyl-tRNA synthetase (COG0215; EC 6.1.1.16): D7I44_RS04410 (WP_120788370.1, 472 aa), D7I44_RS15720 (WP_120790360.1, 414 aa)
  tRNA(Cys) + L-cysteine + ATP = L-cysteinyl-tRNA(Cys) + AMP + diphosphate
- GatA, Asp-tRNAAsn/Glu-tRNAGln amidotransferase A subunit or related amidase (COG0154; EC 6.3.5.7): D7I44_RS00205 (WP_245980173.1, 509 aa), D7I44_RS00835 (WP_120787751.1, 473 aa), D7I44_RS02115 (WP_120790740.1, 527 aa), D7I44_RS04310 (WP_120788352.1, 400 aa), D7I44_RS06735 (WP_120788784.1, 570 aa), D7I44_RS13010 (WP_120789885.1, 490 aa)
  L-glutamyl-tRNA(Gln) + L-glutamine + ATP + H2O = L-glutaminyl-tRNA(Gln) + L-glutamate + ADP + phosphate + H(+)
- GatB, Asp-tRNAAsn/Glu-tRNAGln amidotransferase B subunit (COG0064): D7I44_RS00200 (WP_120787641.1, 499 aa)
- GatC, Asp-tRNAAsn/Glu-tRNAGln amidotransferase C subunit (COG0721): D7I44_RS00210 (WP_120787643.1, 99 aa)
- GRS1, Glycyl-tRNA synthetase (COG0423; EC 6.1.1.14): D7I44_RS09040 (WP_120789198.1, 462 aa)
  tRNA(Gly) + glycine + ATP = glycyl-tRNA(Gly) + AMP + diphosphate
- HisS, Histidyl-tRNA synthetase (COG0124; EC 6.1.1.21): D7I44_RS03205 (WP_120788162.1, 425 aa)
  tRNA(His) + L-histidine + ATP = L-histidyl-tRNA(His) + AMP + diphosphate + H(+)
- IleS, Isoleucyl-tRNA synthetase (COG0060; EC 6.1.1.5): D7I44_RS17510 (WP_120790660.1, 1082 aa)
  tRNA(Ile) + L-isoleucine + ATP = L-isoleucyl-tRNA(Ile) + AMP + diphosphate
- LeuS, Leucyl-tRNA synthetase (COG0495; EC 6.1.1.4): D7I44_RS17335 (WP_120790628.1, 858 aa)
  tRNA(Leu) + L-leucine + ATP = L-leucyl-tRNA(Leu) + AMP + diphosphate
- LysU, Lysyl-tRNA synthetase (class II) (COG1190; EC 6.1.1.6): D7I44_RS05920 (WP_120788644.1, 507 aa), D7I44_RS09565 (WP_120789291.1, 1098 aa)
  tRNA(Lys) + L-lysine + ATP = L-lysyl-tRNA(Lys) + AMP + diphosphate
- MetG, Methionyl-tRNA synthetase (COG0143; EC 6.1.1.10): D7I44_RS03510 (WP_120788212.1, 524 aa)
  tRNA(Met) + L-methionine + ATP = L-methionyl-tRNA(Met) + AMP + diphosphate
- PheS, Phenylalanyl-tRNA synthetase alpha subunit (COG0016; EC 6.1.1.20): D7I44_RS14145 (WP_120790090.1, 346 aa)
  tRNA(Phe) + L-phenylalanine + ATP = L-phenylalanyl-tRNA(Phe) + AMP + diphosphate + H(+)
- PheT, Phenylalanyl-tRNA synthetase beta subunit (COG0072; EC 6.1.1.20): D7I44_RS14150 (WP_120790091.1, 837 aa)
  tRNA(Phe) + L-phenylalanine + ATP = L-phenylalanyl-tRNA(Phe) + AMP + diphosphate + H(+)
- ProS, Prolyl-tRNA synthetase (COG0442; EC 6.1.1.15): D7I44_RS13575 (WP_120789989.1, 588 aa)
  tRNA(Pro) + L-proline + ATP = L-prolyl-tRNA(Pro) + AMP + diphosphate
- SerS, Seryl-tRNA synthetase (COG0172; EC 6.1.1.11): D7I44_RS09480 (WP_120789278.1, 426 aa)
  (1) tRNA(Ser) + L-serine + ATP = L-seryl-tRNA(Ser) + AMP + diphosphate + H(+). (2) tRNA(Sec) + L-serine + ATP = L-seryl-tRNA(Sec) + AMP + diphosphate + H(+)
- TrpS, Tryptophanyl-tRNA synthetase (COG0180; EC 6.1.1.2): D7I44_RS12305 (WP_120789762.1, 335 aa)
  tRNA(Trp) + L-tryptophan + ATP = L-tryptophyl-tRNA(Trp) + AMP + diphosphate + H(+)
- TyrS, Tyrosyl-tRNA synthetase (COG0162; EC 6.1.1.1): D7I44_RS14200 (WP_120790101.1, 434 aa)
  tRNA(Tyr) + L-tyrosine + ATP = L-tyrosyl-tRNA(Tyr) + AMP + diphosphate + H(+)
- ThrS, Threonyl-tRNA synthetase (COG0441; EC 6.1.1.3): D7I44_RS16530 (WP_120790499.1, 657 aa)
  tRNA(Thr) + L-threonine + ATP = L-threonyl-tRNA(Thr) + AMP + diphosphate + H(+)
- ValS, Valyl-tRNA synthetase (COG0525; EC 6.1.1.9): D7I44_RS17515 (WP_120790661.1, 859 aa)
  tRNA(Val) + L-valine + ATP = L-valyl-tRNA(Val) + AMP + diphosphate
Not found in this genome: AspS (COG0173), GlyS (COG0751), GlyQ (COG0752), LysS (COG1384), SepRS (COG2024)

Pathway or system: Aminoacyl-tRNA synthetases.
